Dimethylallyl diphosphate biosynthesis in Berryella intestinalis

Class: Isoprenoid biosynthesis. Proteins placed by automatic annotation (unreviewed entries).

Sub-pathway: dimethylallyl diphosphate from (2E)-4-hydroxy-3-methylbutenyl diphosphate
Step 1 of 1: 4-hydroxy-3-methylbut-2-enyl diphosphate reductase (EC 1.17.7.4). Genes: ispH (JI75_03200, A0A0A8B340)
  isopentenyl diphosphate + 2 oxidized [2Fe-2S]-[ferredoxin] + H2O = (2E)-4-hydroxy-3-methylbut-2-enyl diphosphate + 2 reduced [2Fe-2S]-[ferredoxin] + 2 H(+) [RHEA:24488]
  dimethylallyl diphosphate + 2 oxidized [2Fe-2S]-[ferredoxin] + H2O = (2E)-4-hydroxy-3-methylbut-2-enyl diphosphate + 2 reduced [2Fe-2S]-[ferredoxin] + 2 H(+) [RHEA:24825]
